Gut microbiome atlas model msp_0571: Glycosphingolipid biosynthesis - ganglio series
Organism: unclassified Ruminococcaceae (metagenomic species pangenome msp_0571)
4 reactions.
The model file names no subsystems; reactions are grouped by the subsystem or pathway that their identifiers have in BiGG, VMH, KEGG or MetaCyc, so a group may be only a fragment of its pathway.

1. UDP-N-Acetyl-D-galactosamine:(N-acetylneuraminyl)-D-galactosyl--D- (rxn02494), EC 2.4.1.92
   UDP-N-acetyl-D-galactosamine + LacCer <-> UDP + GA2  (cytosol)

2. (N-Acetylneuraminyl)-galactosylglucosylceramide (rxn03459), EC 2.4.1.92
   UDP-N-acetyl-D-galactosamine + GD3 <-> UDP + GD2  (cytosol)

3. (N-Acetylneuraminyl)-galactosylglucosylceramide (rxn06736), EC 2.4.1.92, 2.4.1.165
   UDP-N-acetyl-D-galactosamine + GM3 <-> UDP + GM2  (cytosol)

4. N-Acetyl-D-galactosaminyl-(N-acetylneuraminyl)-D-galactosyl-D- (rxn06737), EC 3.2.1.52
   H2O + GM2 -> N-Acetyl-D-chondrosamine + GM3  (cytosol)